Tetrahydrofolate biosynthesis in Phocaeicola sartorii

Class: Cofactor biosynthesis. Proteins placed by automatic annotation (unreviewed entries).

Sub-pathway: 2-amino-4-hydroxy-6-hydroxymethyl-7,8-dihydropteridine diphosphate from 7,8-dihydroneopterin triphosphate
Step 3 of 4: dihydroneopterin aldolase (EC 4.1.2.25). Genes: C802_02623 (R9I7E1)
  7,8-dihydroneopterin = 6-hydroxymethyl-7,8-dihydropterin + glycolaldehyde [RHEA:10540]

Sub-pathway: 5,6,7,8-tetrahydrofolate from 7,8-dihydrofolate
Step 1 of 1: dihydrofolate reductase (EC 1.5.1.3). Genes: C802_02846 (R9I640)
  (6S)-5,6,7,8-tetrahydrofolate + NADP(+) = 7,8-dihydrofolate + NADPH + H(+) [RHEA:15009]

Not placed at a step:
Other members. Genes: C802_03256 (R9I2E6), C802_00448 (R9IC84)
